Organism: Streptomyces calvus. Proteins placed by automatic annotation (unreviewed entries).

Sub-pathway: sulfite from sulfate
Step 2 of 3: adenylyl-sulfate kinase (EC 2.7.1.25). Genes: nucB (FHS33_000814, A0A142DX09), cysC (CD934_05960, A0A514JMP2)
  adenosine 5'-phosphosulfate + ATP = 3'-phosphoadenylyl sulfate + ADP + H(+) [RHEA:24152]

Pathway: hydrogen sulfide biosynthesis (sulfur metabolism) in Streptomyces calvus.
